MapMan bin: RNA biosynthesis > transcriptional regulation > transcription factor (ELF3)
Species: Digitaria exilis
Database: MapMan bin assignment (PLAZA 5.0)
Identifier: 15.5.27
Parent bin: RNA biosynthesis > transcriptional regulation

Genes assigned to this bin (4):
- Dexi5A01G0017730
- Dexi3A01G0014590
- Dexi3B01G0014800
- Dexi5B01G0018100
